Aromatic amino acid biosynthesis in Actinobaculum 313

Genome GCF_003073475.1 (Actinomycetota); 13 of 23 orthologous groups present.

- AroG2, 3-deoxy-D-arabino-heptulosonate 7-phosphate (DAHP) synthase (COG3200; EC 2.5.1.54): DDD63_RS06890 (WP_108715751.1, 452 aa)
  D-erythrose 4-phosphate + phosphoenolpyruvate + H2O = 7-phospho-2-dehydro-3-deoxy-D-arabino-heptonate + phosphate
- AroB, 3-dehydroquinate synthetase (COG0337; EC 4.2.3.4): DDD63_RS01150 (WP_108714830.1, 380 aa), DDD63_RS05985 (WP_240611472.1, 291 aa)
  7-phospho-2-dehydro-3-deoxy-D-arabino-heptonate = 3-dehydroquinate + phosphate
- AroD, 3-dehydroquinate dehydratase (COG0710; EC 4.2.1.10): DDD63_RS09285 (WP_108716129.1, 254 aa), DDD63_RS11085 (WP_108716425.1, 253 aa)
  3-dehydroquinate = 3-dehydroshikimate + H2O
- AroE, Shikimate 5-dehydrogenase (COG0169; EC 1.1.1.25): DDD63_RS09275 (WP_205647236.1, 291 aa)
  shikimate + NADP(+) = 3-dehydroshikimate + NADPH + H(+)
- AroK, Shikimate kinase (COG0703; EC 2.7.1.71): DDD63_RS05990 (WP_108715602.1, 187 aa), DDD63_RS12850 (WP_240611188.1, 263 aa)
  shikimate + ATP = 3-phosphoshikimate + ADP + H(+)
- AroA, 5-enolpyruvylshikimate-3-phosphate synthase (COG0128; EC 2.5.1.19): DDD63_RS09355 (WP_108716139.1, 480 aa)
  3-phosphoshikimate + phosphoenolpyruvate = 5-O-(1-carboxyvinyl)-3-phosphoshikimate + phosphate
- AroC, Chorismate synthase (COG0082; EC 4.2.3.5): DDD63_RS05975 (WP_108715600.1, 403 aa)
  5-O-(1-carboxyvinyl)-3-phosphoshikimate = chorismate + phosphate
- PheA, Chorismate mutase (COG1605; EC 5.4.99.5): DDD63_RS08220 (WP_108716705.1, 118 aa)
  chorismate = prephenate
- PheA2, Prephenate dehydratase (COG0077; EC 4.2.1.51): DDD63_RS00920 (WP_108714797.1, 322 aa)
  prephenate + H(+) = 3-phenylpyruvate + CO2 + H2O
- PabA, Anthranilate/para-aminobenzoate synthase component II (glutamine amidotransferase) (COG0512): DDD63_RS00155 (WP_108714667.1, 208 aa)
- TrpD, Anthranilate phosphoribosyltransferase glycosyltransferase domain (COG0547; EC 2.4.2.18): DDD63_RS06950 (WP_108715761.1, 355 aa)
  N-(5-phospho-beta-D-ribosyl)anthranilate + diphosphate = 5-phospho-alpha-D-ribose 1-diphosphate + anthranilate
- TrpC, Indole-3-glycerol phosphate synthase (COG0134; EC 4.1.1.48): DDD63_RS05870 (WP_108715586.1, 272 aa)
  1-(2-carboxyphenylamino)-1-deoxy-D-ribulose 5-phosphate + H(+) = (1S,2R)-1-C-(indol-3-yl)glycerol 3-phosphate + CO2 + H2O
- TrpB, Tryptophan synthase beta chain (COG0133; EC 4.2.1.20): DDD63_RS05875 (WP_108715587.1, 415 aa)
  (1S,2R)-1-C-(indol-3-yl)glycerol 3-phosphate + L-serine = D-glyceraldehyde 3-phosphate + L-tryptophan + H2O
Not found in this genome: AroGA (COG2876), AroG1 (COG0722), AroQ (COG0757), AroK2 (COG1685), AroH (COG4401), TyrA (COG0287), TrpE (COG0147), TrpF (COG0135), TrpA (COG0159), TrpB2 (COG1350)
